A KEGG organism pathway
Organism: Lysinibacillus fusiformis (Prokaryotes > Bacteria > Bacilli > Lysinibacillus)
Derived from the reference map by orthology, which does not show that the pathway is active here.

Reactions:
3-Hydroxyanthranilate => Cinnavalininate. 2 3-Hydroxyanthranilate + 4 Oxygen <=> Cinnavalininate + 2 Superoxide + 2 Hydrogen peroxide + 2 H+ (R02670, EC 1.11.1.6). Catalysed by catalase: HR49_02990, HR49_04130, HR49_22770, HR49_19785.
Indole-3-acetaldehyde => Indole-3-acetate. Indole-3-acetaldehyde + NAD+ + H2O <=> Indole-3-acetate + NADH + H+ (R02678, EC 1.2.1.3). Catalysed by aldehyde dehydrogenase (NAD+): HR49_02810, HR49_15140, HR49_19770.
(Indol-3-yl)acetamide => Indole-3-acetate. (Indol-3-yl)acetamide + H2O <=> Indole-3-acetate + Ammonia (R03096, EC 3.5.1.4). Catalysed by amidase: HR49_04900.
2-Oxoadipate => Glutaryl-CoA. 2-Oxoadipate + CoA + NAD+ <=> Glutaryl-CoA + CO2 + NADH + H+ (R01933, EC 1.2.1.-). Catalysed by dihydrolipoyl dehydrogenase: HR49_09000, HR49_19375, HR49_19780; 2-oxoglutarate dehydrogenase E2 component (dihydrolipoamide succinyltransferase): HR49_12695.
(S)-3-Hydroxybutanoyl-CoA => Acetoacetyl-CoA. (S)-3-Hydroxybutanoyl-CoA + NAD+ <=> Acetoacetyl-CoA + NADH + H+ (R01975, EC 1.1.1.35). Catalysed by 3-hydroxyacyl-CoA dehydrogenase: HR49_04950.
Acetoacetyl-CoA => Acetyl-CoA. 2 Acetyl-CoA <=> CoA + Acetoacetyl-CoA (R00238, EC 2.3.1.9). Catalysed by acetyl-CoA C-acetyltransferase: HR49_17735, HR49_21165.
5-Hydroxyindoleacetaldehyde => 5-Hydroxyindoleacetate. 5-Hydroxyindoleacetaldehyde + NAD+ + H2O <=> 5-Hydroxyindoleacetate + H+ + NADH (R04903, EC 1.2.1.3). Catalysed by aldehyde dehydrogenase (NAD+): HR49_02810, HR49_15140, HR49_19770.

This pathway is Tryptophan metabolism - Lysinibacillus fusiformis.
KEGG pathway lfu00380
Class: Metabolism > Amino acid metabolism
